EMBL GEMs Aurantimonas manganoxydans SI85 9A1: Carbohydrates and related molecules
Organism: Aurantimonas manganoxydans SI85 9A1
8 reactions and 5 genes.
The model file names no subsystems; reactions are grouped by the subsystem or pathway that their identifiers have in BiGG, VMH, KEGG or MetaCyc, so a group may be only a fragment of its pathway.

1. Aldehyde dehydrogenase  propanal  NAD (ALDD3)
   H2O + NAD+ + Propanal → 2 H+ + NADH + Propionate (n-C3:0)  (cytosol)
   Genes: WP_009208396.1

2. Aldehyde dehydrogenase  aminoacetaldehyde  NAD (ALDD31_1)
   H2O + NAD+ + Aminoacetaldehyde → Glycine + H+ + NADH  (cytosol)
   Genes: WP_009208396.1

3. Arabinose reductase (ARABRr), EC 1.1.1.2, 1.1.1.21
   L-Arabinose + H+ + NADPH ⇌ NADP+ + L Arabinitol  (cytosol)
   Genes: WP_009209465.1

4. FORAMD, EC 3.5.1.49
   H2O + Formamide → Formate + Ammonium  (cytosol)
   Genes: WP_009210434.1

5. Galactarate dehydratase (GALCTD_1), EC 4.2.1.42
   D Galactarate → H2O + 5 Dehydro 4 deoxy D glucarate  (cytosol)
   Genes: WP_040324915.1

6. 5 dehydro 4 deoxyglucarate aldolase (GLCRAL_1), EC 4.1.2.20
   5 Dehydro 4 deoxy D glucarate → Pyruvate + 2 Hydroxy 3 oxopropanoate  (cytosol)

7. 2 hydroxy 3 oxopropionate reductase  NAD (HOXPRx), EC 1.1.1, 1.1.1.60
   (R)-Glycerate + NAD+ ⇌ H+ + NADH + 2 Hydroxy 3 oxopropanoate  (cytosol)
   Genes: WP_009210046.1

8. Inositol catabolic reactions  lumped (INSCR)
   ATP + 2-Inosose → ADP + Dihydroxyacetone phosphate + 2 H+ + Malonate semialdehyde  (cytosol)

Genes: WP_009208396.1, WP_009209465.1, WP_009210434.1, WP_040324915.1, WP_009210046.1